Organism: Corallococcus exiguus. Proteins placed by automatic annotation (unreviewed entries).

Sub-pathway: AMP from IMP
Step 1 of 2: adenylosuccinate synthase (EC 6.3.4.4). Genes: purA (GTZ93_29890, A0A7X5BX68)
  IMP + L-aspartate + GTP = N(6)-(1,2-dicarboxyethyl)-AMP + GDP + phosphate + 2 H(+) [RHEA:15753]
Step 2 of 2: adenylosuccinate lyase (EC 4.3.2.2). Genes: GTZ93_11770 (A0A7X4Y7S1)
  (2S)-2-[5-amino-1-(5-phospho-beta-D-ribosyl)imidazole-4-carboxamido]succinate = 5-amino-1-(5-phospho-beta-D-ribosyl)imidazole-4-carboxamide + fumarate [RHEA:23920]
  N(6)-(1,2-dicarboxyethyl)-AMP = fumarate + AMP [RHEA:16853]

Pathway: AMP biosynthesis via de novo pathway (purine metabolism) in Corallococcus exiguus.
